MapMan bin: Cell wall organisation > hemicellulose > heteromannan > modification and degradation > mannan O-acetyltransferase (MOAT)
Species: Dioscorea dumetorum
Database: MapMan bin assignment (PLAZA 5.0)
Identifier: 21.2.3.2.1
Parent bin: Cell wall organisation > hemicellulose > heteromannan > modification and degradation

Genes assigned to this bin (16):
- DDU802G0006
- DDU796G0009
- DDU802G0002
- DDU613G0210
- DDU721G0010
- DDU029G0112
- DDU796G0001
- DDU891G0005
- DDU321G0014
- DDU879G0267
- DDU879G0572
- DDU613G0535
- DDU796G0004
- DDU887G0004
- DDU314G0463
- DDU613G0710
